# Chromatin organisation > post-translational histone modification > histone methylation > lysine methylation > histone H3K9 methylation > histone H3K9 methylation reader (AGDP1)

Organism: Zea mays
Source: MapMan bin assignment (MapMan store resource 537)

Genes assigned to this bin (1):
- LOC100285586 (RNA binding protein)

Identifier: 12.3.1.1.8.3
Parent bin: Chromatin organisation > post-translational histone modification > histone methylation > lysine methylation > histone H3K9 methylation
